L-valine biosynthesis in Arcanobacterium bovis

Class: Amino-acid biosynthesis. Proteins placed by automatic annotation (unreviewed entries).

Sub-pathway: L-valine from pyruvate
Step 1 of 4: acetolactate synthase (EC 2.2.1.6). Genes: EZJ44_07390 (A0A4Q9UYX8), ilvN (EZJ44_07395, A0A4Q9V0L4)
  2 pyruvate + H(+) = (2S)-2-acetolactate + CO2 [RHEA:25249]
Step 2 of 4: ketol-acid reductoisomerase (NADP(+)) (EC 1.1.1.86); ketol-acid reductoisomerase [NAD(P)(+)] (EC 1.1.1.383). Genes: ilvC (EZJ44_07400, A0A4Q9UZ32)
  (2R)-2,3-dihydroxy-3-methylbutanoate + NADP(+) = (2S)-2-acetolactate + NADPH + H(+) [RHEA:22068]
  (2R,3R)-2,3-dihydroxy-3-methylpentanoate + NADP(+) = (S)-2-ethyl-2-hydroxy-3-oxobutanoate + NADPH + H(+) [RHEA:13493]
Step 4 of 4: branched-chain-amino-acid transaminase (EC 2.6.1.42). Genes: EZJ44_07450 (A0A4Q9UZ42)
  L-valine + 2-oxoglutarate = 3-methyl-2-oxobutanoate + L-glutamate [RHEA:24813]
  L-isoleucine + 2-oxoglutarate = (S)-3-methyl-2-oxopentanoate + L-glutamate [RHEA:24801]
  L-leucine + 2-oxoglutarate = 4-methyl-2-oxopentanoate + L-glutamate [RHEA:18321]
